MapMan bin: Cell wall organisation > hemicellulose > arabinogalactan > biosynthesis > beta-1,6-galactosyltransferase
Species: Fragaria vesca
Database: MapMan bin assignment (PLAZA 5.0)
Identifier: 21.2.5.1.2
Parent bin: Cell wall organisation > hemicellulose > arabinogalactan > biosynthesis

Genes assigned to this bin (1):
- FvH4_3g24660
